Protein ubiquitination in Trichuris suis

Class: Protein modification. Proteins placed by automatic annotation (unreviewed entries).

Other members. Genes: M513_14039 (A0A085LJD8), M513_13665 (A0A085LKG4), M513_13590 (A0A085LKN5), M513_13451 (A0A085LL22), M513_11965 (A0A085LQB0), M513_10566 (A0A085LUA9), M513_10134 (A0A085LVI6), M513_09895 (A0A085LW98), M513_09609 (A0A085LX02), M513_09638 (A0A085LX31), M513_08979 (A0A085LYU4), M513_08386 (A0A085M0I4), M513_07504 (A0A085M329), M513_06709 (A0A085M532), M513_06761 (A0A085M584), M513_05461 (A0A085M8J9), M513_05174 (A0A085M9L1), M513_04650 (A0A085MBA7), M513_03564 (A0A085ME66), M513_03464 (A0A085MES0), M513_03271 (A0A085MF36), M513_01995 (A0A085MIR4), M513_01692 (A0A085MK43), M513_01068 (A0A085MKT9), M513_00627 (A0A085MMF5), M513_00675 (A0A085MMK3), M513_00756 (A0A085MMT4), M513_13987 (A0A085MQG9), M513_03921 (A0A085N8X9), M513_04118 (A0A085NG17), M513_09664 (A0A085NJV1)
